GMP biosynthesis in Aquipseudomonas ullengensis

Class: Purine metabolism. Proteins placed by automatic annotation (unreviewed entries).

Sub-pathway: GMP from XMP (L-Gln route)
Step 1 of 1: GMP synthase (glutamine-hydrolyzing) (EC 6.3.5.2). Genes: guaA (H3H51_11370, A0A7W4LM07)
  XMP + L-glutamine + ATP + H2O = GMP + L-glutamate + AMP + diphosphate + 2 H(+) [RHEA:11680]
